# Mismatch repair - Pogoniulus pusillus (red-fronted tinkerbird)
KEGG pathway ppus03430
Organism: Pogoniulus pusillus (red-fronted tinkerbird) (Eukaryotes > Animals > Birds > other Telluraves)
Genes are placed on KEGG's reference pathway by orthology. The organism may not use every step.
Only part of this genome's gene assignments is listed here.
Class: Genetic Information Processing > Replication and repair

## Genes
POLD3 (135175800): DNA polymerase delta subunit 3 [K03504]
POLD4 (135186053): DNA polymerase delta subunit 4 [K03505]
PCNA (135192518): proliferating cell nuclear antigen [K04802]
RPA1 (135187299): replication factor A1 [K07466]
MLH1 (135189465): DNA mismatch repair protein MLH1 [K08734]
MSH2 (135186561): DNA mismatch repair protein MSH2 [K08735]
MSH3 (135193088): DNA mismatch repair protein MSH3 [K08736]
MSH6 (135186566): DNA mismatch repair protein MSH6 [K08737]
MLH3 (135178698): DNA mismatch repair protein MLH3 [K08739]
RPA2 (135190853): replication factor A2 [K10739]
RPA3 (135188030): replication factor A3 [K10740]
EXO1 (135183529): exonuclease 1 [K10746; EC 3.1.-.-]
RFC1 (135178317): replication factor C subunit 1 [K10754]
RFC4 (135187093): replication factor C subunit 2/4 [K10755]
RFC2 (135187663): replication factor C subunit 2/4 [K10755]
RFC5 (135188630): replication factor C subunit 3/5 [K10756]
RFC3 (135191043): replication factor C subunit 3/5 [K10756]
PMS2 (135180907): DNA mismatch repair protein PMS2 [K10858]
